Pyridoxine 5'-phosphate biosynthesis in Pigmentiphaga humi

Class: Cofactor biosynthesis. Proteins placed by automatic annotation (unreviewed entries).

Sub-pathway: pyridoxine 5'-phosphate from D-erythrose 4-phosphate
Step 3 of 5: phosphoserine transaminase (EC 2.6.1.52). Genes: serC (PIGHUM_01072, A0A3P4AY92)
  O-phospho-L-serine + 2-oxoglutarate = 3-phosphooxypyruvate + L-glutamate [RHEA:14329]
  4-(phosphooxy)-L-threonine + 2-oxoglutarate = (R)-3-hydroxy-2-oxo-4-phosphooxybutanoate + L-glutamate [RHEA:16573]
Step 4 of 5: 4-hydroxythreonine-4-phosphate dehydrogenase (EC 1.1.1.262). Genes: pdxA1 (PIGHUM_04176, A0A3P4B8Z1)
  4-(phosphooxy)-L-threonine + NAD(+) = 3-amino-2-oxopropyl phosphate + CO2 + NADH [RHEA:32275]
Step 5 of 5: pyridoxine 5'-phosphate synthase (EC 2.6.99.2). Genes: pdxJ (PIGHUM_04193, A0A3P4B733)
  3-amino-2-oxopropyl phosphate + 1-deoxy-D-xylulose 5-phosphate = pyridoxine 5'-phosphate + phosphate + 2 H2O + H(+) [RHEA:15265]
